Pentose and glucuronate interconversions in Lachnospiraceae nov ERR1204064
Subsystem of AGORA2 Lachnospiraceae nov ERR1204064, a genome-scale metabolic model of Lachnospiraceae nov ERR1204064, version 2.01. It holds 10 reactions and 10 genes.
Reactions are grouped by the subsystem they have in other AGORA2 strains.

1. L-arabinitol:NADP oxidoreductase (ABTOXy), EC 1.1.1.21
   L-arabinitol + Nicotinamide adenine dinucleotide phosphate ⇌ L-arabinose + proton + Nicotinamide adenine dinucleotide phosphate - reduced  (cytoplasm)
   Genes: ERR1204064.contigs.RAST.CDS.3378

2. L-arabinose isomerase (ARAI), EC 5.3.1.4
   L-arabinose ⇌ L-Ribulose  (cytoplasm)
   Genes: ERR1204064.contigs.RAST.CDS.2701

3. glucuronate isomerase (D-glucuronate) (GUI1), EC 5.3.1.12
   D-glucuronate ⇌ D-Fructuronate  (cytoplasm)
   Genes: ERR1204064.contigs.RAST.CDS.23

4. Mannonate oxidoreductase (MANAO), EC 1.1.1.57
   D-Mannonate + Nicotinamide adenine dinucleotide ⇌ D-Fructuronate + proton + Nicotinamide adenine dinucleotide - reduced  (cytoplasm)
   Genes: ERR1204064.contigs.RAST.CDS.2035

5. glucuronate isomerase (D-galacturonate) (GUI2), EC 5.3.1.12
   D-Galacturonate ⇌ D-Tagaturonate  (cytoplasm)
   Genes: ERR1204064.contigs.RAST.CDS.23

6. tagaturonate reductase (TAGURr), EC 1.1.1.58
   D-Altronate + Nicotinamide adenine dinucleotide ⇌ proton + Nicotinamide adenine dinucleotide - reduced + D-Tagaturonate  (cytoplasm)
   Genes: ERR1204064.contigs.RAST.CDS.26

7. D-mannonate hydrolyase (MNNH), EC 4.2.1.8
   D-Mannonate → 2-Dehydro-3-deoxy-D-gluconate + Water  (cytoplasm)
   Genes: ERR1204064.contigs.RAST.CDS.2034

8. 2-dehydro-3-deoxygluconokinase (DDGLK), EC 2.7.1.178, 2.7.1.45
   2-Dehydro-3-deoxy-D-gluconate + ATP → 2-Dehydro-3-deoxy-D-gluconate 6-phosphate + ADP + proton  (cytoplasm)
   Genes: ERR1204064.contigs.RAST.CDS.1323 or ERR1204064.contigs.RAST.CDS.1840

9. L-ribulose-phosphate 4-epimerase (RBP4E), EC 5.1.3.4
   L-Ribulose 5-phosphate ⇌ D-xylulose 5-phosphate(2-)  (cytoplasm)
   Genes: ERR1204064.contigs.RAST.CDS.1081

10. Rhamnulokinase (RMK2), EC 2.7.1.5
   ATP + L-xylulose ⇌ ADP + proton + L-Xylulose 1-phosphate  (cytoplasm)
   Genes: ERR1204064.contigs.RAST.CDS.913

Genes: ERR1204064.contigs.RAST.CDS.3378, ERR1204064.contigs.RAST.CDS.2701, ERR1204064.contigs.RAST.CDS.1323, ERR1204064.contigs.RAST.CDS.1840, ERR1204064.contigs.RAST.CDS.23, ERR1204064.contigs.RAST.CDS.2035, ERR1204064.contigs.RAST.CDS.2034, ERR1204064.contigs.RAST.CDS.1081, ERR1204064.contigs.RAST.CDS.913, ERR1204064.contigs.RAST.CDS.26